# Cdc37
Organism: Rattus norvegicus (translated from human by orthology)
Identifier: Q63692
Protein name: Hsp90 co-chaperone Cdc37

Regulation collected from pathway and interaction resources:
- Dephosphorylation at Ser13 by Ppp5c [SIGNOR; PMID 18922470]
- Phosphorylation at Ser13 by Csnk2a1 [HPRD, KEA, PhosphoNetworks, PhosphoSite, SIGNOR, phosphoELM; PMID 12930845, 15082798, 19413330, 20068231]; Csnk2a2 [HPRD, KEA, PhosphoSite, SIGNOR, phosphoELM; PMID 12930845, 15082798, 19413330, 20068231]; A0A8I5ZS45 [SIGNOR; PMID 18922470]